MapMan bin: RNA biosynthesis > RNA polymerase III-dependent transcription > TFIIIf transcription factor heterodimer
Species: Aquilegia oxysepala
Database: MapMan bin assignment (PLAZA 5.0)
Identifier: 15.4.6
Parent bin: RNA biosynthesis > RNA polymerase III-dependent transcription
Child terms with annotated genes: RNA biosynthesis > RNA polymerase III-dependent transcription > TFIIIf transcription factor heterodimer > small subunit (1); RNA biosynthesis > RNA polymerase III-dependent transcription > TFIIIf transcription factor heterodimer > large subunit (2)

RNA biosynthesis > RNA polymerase III-dependent transcription > TFIIIf transcription factor heterodimer > small subunit (1):
Aqoxy6G01048

RNA biosynthesis > RNA polymerase III-dependent transcription > TFIIIf transcription factor heterodimer > large subunit (2):
Aqoxy7G00823, Aqoxy7G03922
